L-phenylalanine biosynthesis in Caulobacter vibrioides NA1000

Class: Amino-acid biosynthesis. Proteins placed by automatic annotation (unreviewed entries).

Sub-pathway: phenylpyruvate from prephenate
Step 1 of 1: prephenate dehydratase (EC 4.2.1.51). Genes: CCNA_03028 (A0A0H3CAK0)
  prephenate + H(+) = 3-phenylpyruvate + CO2 + H2O [RHEA:21648]
